A KEGG organism pathway
Organism: Microcella humidisoli (Prokaryotes > Bacteria > Actinomycetota > Microcella)
Projected from a reference pathway through KEGG orthologs, so not all of it need apply to this organism.

[Reaction sequence 1]
(1) D-Fructose 6-phosphate <=> D-Mannose 6-phosphate. D-Mannose 6-phosphate <=> D-Fructose 6-phosphate (R00772, EC 5.3.1.8). Catalysed by mannose-6-phosphate isomerase: manA (NNL39_02485).
(2) D-Mannose 6-phosphate <=> D-Mannose 1-phosphate (R01818, EC 5.4.2.8). Catalysed by phosphomannomutase: NNL39_02775.
(3) D-Mannose 1-phosphate => GDP-mannose. GTP + D-Mannose 1-phosphate <=> Diphosphate + GDP-mannose (R00885, EC 2.7.7.13). Catalysed by mannose-1-phosphate guanylyltransferase: NNL39_02850.

[Further reactions]
  GDP-mannose => GDP-4-dehydro-6-deoxy-D-mannose. GDP-mannose <=> GDP-4-dehydro-6-deoxy-D-mannose + H2O (R00888, EC 4.2.1.47). Catalysed by GDPmannose 4,6-dehydratase: NNL39_02575, NNL39_02580.
  D-Fructose 6-phosphate => D-Fructose 1,6-bisphosphate. ATP + D-Fructose 6-phosphate <=> ADP + D-Fructose 1,6-bisphosphate (R00756, EC 2.7.1.11). Catalysed by 6-phosphofructokinase 2: NNL39_05935; ATP-dependent phosphofructokinase / diphosphate-dependent phosphofructokinase: NNL39_05555.
  D-Fructose 1,6-bisphosphate => D-Fructose 6-phosphate. D-Fructose 1,6-bisphosphate + H2O <=> D-Fructose 6-phosphate + Orthophosphate (R00762, EC 3.1.3.11). Catalysed by fructose-1,6-bisphosphatase II: glpX (NNL39_01950).
  D-Fructose 6-phosphate <=> D-Fructose 1,6-bisphosphate. Diphosphate + D-Fructose 6-phosphate <=> Orthophosphate + D-Fructose 1,6-bisphosphate (R00764, EC 2.7.1.90). Catalysed by ATP-dependent phosphofructokinase / diphosphate-dependent phosphofructokinase: NNL39_05555.
  D-Fructose 1,6-bisphosphate <=> D-Glyceraldehyde 3-phosphate. D-Fructose 1,6-bisphosphate <=> Glycerone phosphate + D-Glyceraldehyde 3-phosphate (R01068, EC 4.1.2.13). Catalysed by fructose-bisphosphate aldolase, class II: fbaA (NNL39_01955).
  D-Glyceraldehyde 3-phosphate <=> Glycerone phosphate (R01015, EC 5.3.1.1). Catalysed by triosephosphate isomerase (TIM): tpiA (NNL39_11740).
  D-Fructose 1-phosphate <=> Glycerone phosphate + D-Glyceraldehyde (R02568, EC 4.1.2.13). Catalysed by fructose-bisphosphate aldolase, class II: fbaA.
  L-Rhamnose <=> L-Rhamnulose (R02437, EC 5.3.1.14). Catalysed by L-rhamnose isomerase / sugar isomerase: rhaI (NNL39_05845).
  L-Rhamnulose => L-Rhamnulose 1-phosphate. ATP + L-Rhamnulose <=> ADP + L-Rhamnulose 1-phosphate (R03014, EC 2.7.1.5). Catalysed by rhamnulokinase: NNL39_05860.
  2-Dehydro-3-deoxy-L-rhamnonate => 2,4-Diketo-3-deoxy-L-fuconate. 2-Dehydro-3-deoxy-L-rhamnonate + NAD+ <=> 2,4-Diketo-3-deoxy-L-fuconate + NADH + H+ (R11339, EC 1.1.1.401). Catalysed by 2-dehydro-3-deoxy-L-rhamnonate dehydrogenase (NAD+): NNL39_05735.
  2,4-Diketo-3-deoxy-L-fuconate => (S)-Lactate. 2,4-Diketo-3-deoxy-L-fuconate + H2O <=> (S)-Lactate + Pyruvate (R10691, EC 3.7.1.26). Catalysed by 2,4-didehydro-3-deoxy-L-rhamnonate hydrolase: NNL39_05740.
  D-Sorbitol <=> D-Fructose. D-Sorbitol + NAD+ <=> D-Fructose + NADH + H+ (R00875, EC 1.1.1.14). Catalysed by L-iditol 2-dehydrogenase: NNL39_03095.
  alpha-D-Glucose <=> D-Fructose (R00878, EC 5.3.1.5). Catalysed by xylose isomerase: xylA (NNL39_05925).
  D-Allose 6-phosphate <=> D-Allulose 6-phosphate (R09030, EC 5.3.1.6). Catalysed by ribose 5-phosphate isomerase B: NNL39_06180, NNL39_09625.

The pathway described above: Fructose and mannose metabolism - Microcella humidisoli
KEGG pathway mhum00051
Class: Metabolism > Carbohydrate metabolism

[Modules complete in this genome]
  GDP-Man biosynthesis, Fru-6P => GDP-Man (M01000)
